Pathway: Sulfoquinovose metabolism - Plecotus auritus (brown big-eared bat)
KEGG pathway pots00566
Organism: Plecotus auritus (brown big-eared bat)
The steps and any description are KEGG's general ones. This genome's genes are matched to them by orthology.
Only part of this genome's gene assignments is listed here.

Reactions
  (2R)-3-Sulfolactate <=> 3-Sulfopyruvate. (2R)-3-Sulfolactate + NAD+ <=> 3-Sulfopyruvate + NADH + H+ (R07136, EC 1.1.1.37). Catalysed by malate dehydrogenase: MDH2 (308254658).
